Receptor: CCRL2
Organism: Sus scrofa
Protein name: Chemokine C-C motif receptor-like 2

Ligands in cell-cell communication lists:
- CCL19: listed by ConnectomeDB2025; inferred from the human pair; PMID 20002784
- CCL5 (C-C motif chemokine 5 (Fragment)): listed by ConnectomeDB2025; inferred from the human pair; PMID 18397265
- RARRES2: listed by ConnectomeDB2025; inferred from the human pair; PMID 18794339, 27716822